Protein modification > targeting peptide maturation > endomembrane system > SPC endoplasmic signal peptidase complex > component SPCs1
Spirodela polyrhiza, MapMan bin assignment (MapMan store resource 545)

Identifier: 18.11.1.1.2
Parent bin: Protein modification > targeting peptide maturation > endomembrane system > SPC endoplasmic signal peptidase complex

Genes assigned to this bin (1):
- spipo5g0060400
